Organism: Endozoicomonas euniceicola EF212, genome GCF_025562755.1 (Gammaproteobacteria); 13 of 15 orthologous groups of one pathway present.

- AccA, Acetyl-CoA carboxylase alpha subunit (COG0825; EC 6.4.1.2): NX720_RS25640 (WP_262598450.1, 316 aa)
  hydrogencarbonate + acetyl-CoA + ATP = malonyl-CoA + ADP + phosphate + H(+)
- AccB, Biotin carboxyl carrier protein (COG0511): NX720_RS03435 (WP_262599390.1, 602 aa), NX720_RS17690 (WP_262596345.1, 153 aa)
- AccC, Biotin carboxylase (COG0439; EC 6.3.4.14): NX720_RS17685 (WP_262596343.1, 447 aa)
  N(6)-biotinyl-L-lysyl-[protein] + hydrogencarbonate + ATP = N(6)-carboxybiotinyl-L-lysyl-[protein] + ADP + phosphate + H(+)
- AccD, Acetyl-CoA carboxylase beta subunit (COG0777; EC 6.4.1.2): NX720_RS00445 (WP_262598732.1, 308 aa)
  hydrogencarbonate + acetyl-CoA + ATP = malonyl-CoA + ADP + phosphate + H(+)
- FabD, Malonyl CoA-acyl carrier protein transacylase (COG0331; EC 2.3.1.39): NX720_RS01515 (WP_262601695.1, 311 aa)
  holo-[ACP] + malonyl-CoA = malonyl-[ACP] + CoA
- FabG, 3-oxoacyl-[acyl-carrier-protein] reductase (COG1028; EC 1.1.1.100): NX720_RS01510 (WP_262598937.1, 248 aa), NX720_RS09100 (WP_262600815.1, 256 aa), NX720_RS09235 (WP_262600838.1, 264 aa), NX720_RS12820 (WP_262601486.1, 235 aa), NX720_RS17850 (WP_262596388.1, 229 aa), NX720_RS18925 (WP_262596701.1, 261 aa), NX720_RS22685 (WP_262597723.1, 247 aa), NX720_RS24060 (WP_262598072.1, 256 aa)
  a (3R)-hydroxyacyl-[ACP] + NADP(+) = a 3-oxoacyl-[ACP] + NADPH + H(+)
- FabA, 3-hydroxymyristoyl/3-hydroxydecanoyl-[acyl carrier protein] dehydratase (COG0764; EC 4.2.1.59): NX720_RS25135 (WP_262601662.1, 170 aa), NX720_RS25680 (WP_262598457.1, 146 aa)
  a (3R)-hydroxyacyl-[ACP] = a (2E)-enoyl-[ACP] + H2O
- FabB, 3-oxoacyl-[acyl-carrier-protein] synthase (COG0304; EC 2.3.1.41): NX720_RS01500 (WP_262598935.1, 417 aa), NX720_RS23460 (WP_262597926.1, 610 aa), NX720_RS25140 (WP_262598349.1, 405 aa)
  a fatty acyl-[ACP] + malonyl-[ACP] + H(+) = a 3-oxoacyl-[ACP] + holo-[ACP] + CO2
- PaaJ, Acetyl-CoA acetyltransferase (COG0183; EC 2.3.1.9): NX720_RS06780 (WP_262600238.1, 386 aa), NX720_RS25090 (WP_262598340.1, 391 aa), NX720_RS25470 (WP_262598414.1, 394 aa)
  2 acetyl-CoA = acetoacetyl-CoA + CoA
- FadB, 3-hydroxyacyl-CoA dehydrogenase (COG1250; EC 1.1.1.35): NX720_RS06785 (WP_262600239.1, 716 aa), NX720_RS25095 (WP_262598341.1, 716 aa)
  a (3S)-3-hydroxyacyl-CoA + NAD(+) = a 3-oxoacyl-CoA + NADH + H(+)
- CaiD, Enoyl-CoA hydratase/carnithine racemase (COG1024; EC 4.2.1.17;EC 4.2.1.149): NX720_RS01245 (WP_262598877.1, 279 aa), NX720_RS06015 (WP_262600064.1, 253 aa), NX720_RS06785 (WP_262600239.1, 716 aa), NX720_RS14275 (WP_262595478.1, 267 aa), NX720_RS23420 (WP_262597914.1, 364 aa), NX720_RS24070 (WP_262598075.1, 271 aa), NX720_RS25095 (WP_262598341.1, 716 aa)
  (1) a 4-saturated-(3S)-3-hydroxyacyl-CoA = a (3E)-enoyl-CoA + H2O. (2) a (3S)-3-hydroxyacyl-CoA = a (2E)-enoyl-CoA + H2O; (R)-carnitinyl-CoA = crotonobetainyl-CoA + H2O
- CaiA, Acyl-CoA dehydrogenase (COG1960; EC 1.3.99.-): NX720_RS06795 (WP_262600252.1, 565 aa), NX720_RS07580 (WP_262600453.1, 396 aa), NX720_RS08070 (WP_262600583.1, 593 aa), NX720_RS08090 (WP_262600588.1, 596 aa), NX720_RS24075 (WP_262598077.1, 386 aa)
- AcpP, Acyl carrier protein (COG0236): NX720_RS01505 (WP_262598936.1, 77 aa)
Not found in this genome: FabH (COG0332), FabI (COG0623)

Pathway or system: Fatty acids biosynthesis.
